MapMan bin: RNA processing > RNA modification > tRNA methylation > TRM7-TRM732/TRM734 tRNA cytidine/guanosine-methyltransferase complex > component TRM734
Species: Sorghum bicolor
Database: MapMan bin assignment (PLAZA 5.0)
Identifier: 16.5.7.2.3
Parent bin: RNA processing > RNA modification > tRNA methylation > TRM7-TRM732/TRM734 tRNA cytidine/guanosine-methyltransferase complex

Genes assigned to this bin (1):
- LOC8078011 (WD repeat-containing protein 6)
